One subsystem of EMBL GEMs Nocardia terpenica IFM 0406, a genome-scale metabolic model of Nocardia terpenica IFM 0406: 6 reactions and 8 genes.
The model file names no subsystems; reactions are grouped by the subsystem or pathway that their identifiers have in BiGG, VMH, KEGG or MetaCyc, so a group may be only a fragment of its pathway.

- ATP + CoA + Hexadecanoate (n-C16:0) => AMP + Palmitoyl-CoA (n-C16:0CoA) + Diphosphate in the cytosol. Fatty acid  CoA ligase  hexadecanoate (EC 6.2.1.3), encoded by WP_067577617.1 or WP_067580704.1 or WP_067585591.1 or WP_067588715.1 or WP_067589569.1 or WP_067590222.1 or WP_082870907.1.
- ATP + CoA + Hexadecenoate (n-C16:1) => AMP + Hexadecenoyl-CoA (n-C16:1CoA) + Diphosphate in the cytosol. Fatty acid  CoA ligase  hexadecenoate, encoded by WP_067577617.1 or WP_067588715.1 or WP_067590222.1 or WP_082870907.1.
- ATP + CoA + Octadecanoate (n-C18:0) => AMP + Diphosphate + Stearoyl-CoA (n-C18:0CoA) in the cytosol. Fatty acid  CoA ligase  octadecanoate (EC 6.2.1.3), encoded by WP_082870907.1.
- ATP + CoA + Octadecenoate (n-C18:1) => AMP + Octadecenoyl-CoA (n-C18:1CoA) + Diphosphate in the cytosol. Fatty acid  CoA ligase  octadecenoate, encoded by WP_067577617.1 or WP_067588715.1 or WP_067590222.1 or WP_067596077.1 or WP_082870907.1.
- ATP + CoA + Arachidic acid => AMP + Diphosphate + Arachidyl coenzyme A in the cytosol. Fatty-acid--CoA ligase, encoded by WP_082870907.1.
- ATP + CoA + Octanoate (n-C8:0) => AMP + Octanoyl-CoA (n-C8:0CoA) + Diphosphate in the cytosol. Fatty-acid--CoA ligase (octanoate) (EC 6.2.1.3), encoded by WP_067585591.1 or WP_082870907.1.

Subsystem: Fatty acid activation